Pathway: Butanoate metabolism - Candidatus Rickettsia kotlanii
KEGG pathway rkt00650
Organism: Candidatus Rickettsia kotlanii (Prokaryotes > Bacteria > Alphaproteobacteria > Rickettsia)
Projected from a reference pathway through KEGG orthologs, so not all of it need apply to this organism.
Only part of this genome's gene assignments is listed here.
Class: Metabolism > Carbohydrate metabolism

## Reactions
- Acetoacetate <=> (R)-3-Hydroxybutanoate. (R)-3-Hydroxybutanoate + NAD+ <=> Acetoacetate + NADH + H+ (R01361, EC 1.1.1.30). Catalysed by 3-hydroxybutyrate dehydrogenase: FLA4_04040.
- Succinate semialdehyde => Succinate. Succinate semialdehyde + NAD+ + H2O <=> Succinate + NADH + H+ (R00713, EC 1.2.1.16). Catalysed by succinate-semialdehyde dehydrogenase / glutarate-semialdehyde dehydrogenase: FLA4_10100.
- Succinate semialdehyde => Succinate. Succinate semialdehyde + NADP+ + H2O <=> Succinate + NADPH + H+ (R00714, EC 1.2.1.16, 1.2.1.79). Catalysed by succinate-semialdehyde dehydrogenase / glutarate-semialdehyde dehydrogenase: FLA4_10100.
- Succinate <=> Fumarate. Quinone + Succinate <=> Hydroquinone + Fumarate (R02164, EC 1.3.5.1). Catalysed by succinate dehydrogenase flavoprotein subunit: sdhA (FLA4_05800); succinate dehydrogenase iron-sulfur subunit: sdhB (FLA4_04800); succinate dehydrogenase cytochrome b subunit: sdhC (FLA4_05780); succinate dehydrogenase membrane anchor subunit: sdhD (FLA4_05790).
